Monobactam biosynthesis - Chryseobacterium suipulveris
KEGG pathway csup00261
Organism: Chryseobacterium suipulveris (Prokaryotes > Bacteria > Bacteroidota > Chryseobacterium)
The steps and any description are KEGG's general ones. This genome's genes are matched to them by orthology.
Only part of this genome's gene assignments is listed here.
Class: Metabolism > Biosynthesis of other secondary metabolites

Monobactams are beta-lactam antibiotics containing a monocyclic beta-lactam nucleus, which is structurally different from penicillin and cephalosporin core structures with another fused ring. This diagram shows biosynthesis of nocardicin A, a naturally occurring monobactam, via the pentapeptide formed by condensation of L-4-hydroxyphenylglycine (L-pHPG), L-arginine and L-serine. Other naturally occurring monobactams are also shown but the biosynthetic pathway is not yet fully characterized. Sulfazecin and other 3-aminomonobactamic acid derivatives are derived from serine or threonine, and tabtoxinine-beta-lactam is a phytotoxin. Aztreonam, a synthetic monobactam originally isolated as SQ 26,180 from Chromobacterium violaceum, is the first clinically used monobactam.

Reactions
* L-Aspartate => 4-Phospho-L-aspartate. ATP + L-Aspartate <=> ADP + 4-Phospho-L-aspartate (R00480, EC 2.7.2.4). Catalysed by aspartate kinase: MTP09_03375; bifunctional aspartokinase / homoserine dehydrogenase 1: MTP09_01990.
* Pyruvate + L-Aspartate 4-semialdehyde => (2S,4S)-4-Hydroxy-2,3,4,5-tetrahydrodipicolinate. L-Aspartate 4-semialdehyde + Pyruvate <=> (2S,4S)-4-Hydroxy-2,3,4,5-tetrahydrodipicolinate + H2O (R10147, EC 4.3.3.7). Catalysed by 4-hydroxy-tetrahydrodipicolinate synthase: dapA (MTP09_10535).
* (2S,4S)-4-Hydroxy-2,3,4,5-tetrahydrodipicolinate => 2,3,4,5-Tetrahydrodipicolinate. 2,3,4,5-Tetrahydrodipicolinate + NAD+ + H2O <=> (2S,4S)-4-Hydroxy-2,3,4,5-tetrahydrodipicolinate + NADH + H+ (R04198, EC 1.17.1.8). Catalysed by 4-hydroxy-tetrahydrodipicolinate reductase: dapB (MTP09_04610).
* (2S,4S)-4-Hydroxy-2,3,4,5-tetrahydrodipicolinate => 2,3,4,5-Tetrahydrodipicolinate. 2,3,4,5-Tetrahydrodipicolinate + NADP+ + H2O <=> (2S,4S)-4-Hydroxy-2,3,4,5-tetrahydrodipicolinate + NADPH + H+ (R04199, EC 1.17.1.8). Catalysed by 4-hydroxy-tetrahydrodipicolinate reductase: dapB.

Other genes on the map
* MTP09_00570: aspartate-semialdehyde dehydrogenase [K00133; EC 1.2.1.11]
